Vesicle trafficking > exocytic trafficking
Tripterygium wilfordii, MapMan bin assignment (PLAZA 5.0)

Identifier: 22.5
Parent bin: Vesicle trafficking
Child terms with annotated genes: Vesicle trafficking > exocytic trafficking > Exocyst complex (43); Vesicle trafficking > exocytic trafficking > exocytosis regulation (12); Vesicle trafficking > exocytic trafficking > secretory vesicle trafficking (6)

Vesicle trafficking > exocytic trafficking > Exocyst complex (43):
- TWI12G0046
- TWI12G0565
- TWI12G1085
- TWI12G1412
- TWI14G0141
- TWI14G0471
- TWI15G0187
- TWI15G0519
- TWI18G0399
- TWI23G0495
- TWI31G0020
- TWI31G1381
- TWI32G0245
- TWI32G0430
- TWI32G0431
- TWI34G0668
- TWI34G1329
- TWI34G1652
- TWI34G1887
- TWI36G0050
- TWI36G0061
- TWI38G1237
- TWI38G2341
- TWI39G0725
- TWI53G0553
- TWI53G1144
- TWI53G1657
- TWI59G0334
- TWI59G0509
- TWI59G1008
- TWI60G0954
- TWI60G1138
- TWI60G1418
- TWI63G0037
- TWI63G1397
- TWI63G1502
- TWI63G1649
- TWI74G0270
- TWI74G1072
- TWI74G1387
- TWI75G1510
- TWI75G1745
- TWI75G1757

Vesicle trafficking > exocytic trafficking > exocytosis regulation (12):
TWI36G1444 TWI38G0352 TWI73G0422 TWI75G1363 TWI18G0636 TWI81G0129 TWI81G0419 TWI75G0697 TWI39G0619 TWI38G0754 TWI23G1068 TWI36G1167

Vesicle trafficking > exocytic trafficking > secretory vesicle trafficking (6):
TWI56G0836, TWI12G1010, TWI12G1165, TWI12G0425, TWI56G1185, TWI12G0523
